Organism: Corynebacterium kutscheri. Proteins placed by automatic annotation (unreviewed entries).

Member: glucose-1-phosphate adenylyltransferase (EC 2.7.7.27). Genes: glgC (UL82_07725, A0A0F6TDL0)
  alpha-D-glucose 1-phosphate + ATP + H(+) = ADP-alpha-D-glucose + diphosphate [RHEA:12120]
Other members. Genes: glgB (UL82_03915, A0A0F6R1F4)

Pathway: glycogen biosynthesis (glycan biosynthesis) in Corynebacterium kutscheri.
